D-erythroascorbate biosynthesis in Ophiostoma piceae UAMH 11346

Class: Cofactor biosynthesis. Proteins placed by automatic annotation (unreviewed entries).

Sub-pathway: dehydro-D-arabinono-1,4-lactone from D-arabinose
Step 2 of 2: D-arabinono-1,4-lactone oxidase (EC 1.1.3.37). Genes: F503_08525 (S3BQW0)
  D-arabinono-1,4-lactone + O2 = dehydro-D-arabinono-1,4-lactone + H2O2 + H(+) [RHEA:23756]

Not placed at a step:
Other members. Genes: F503_06823 (S3C880), F503_07156 (S3D7J1)
